Organism: Zea mays
Source: MapMan bin assignment (PLAZA 5.0)

Adenylate kinase (14):
- LOC100194305 (Adenylate kinase 4)
- LOC100280768 (uncharacterized LOC100280768)
- LOC100281242 (uncharacterized LOC100281242)
- LOC100282668 (uncharacterized LOC100282668)
- LOC100283341 (uncharacterized LOC100283341)
- LOC100382527 (uncharacterized LOC100382527)
- LOC100384174 (uncharacterized LOC100384174)
- LOC100502254 (uncharacterized LOC100502254)
- LOC103627078 (adenylate kinase 4)
- LOC103645780 (probable adenylate kinase 6, chloroplastic)
- LOC103645783 (probable adenylate kinase 6, chloroplastic)
- LOC103649314 (adenylate kinase 4)
- Zm00001eb066700
- Zm00001eb370400

Guanylate kinase (2):
LOC100283207, LOC100284281

MapMan bin: Nucleotide metabolism > purines > phosphotransfers
Identifier: 6.1.4
Parent bin: Nucleotide metabolism > purines
Child terms with annotated genes: Nucleotide metabolism > purines > phosphotransfers > adenylate kinase (14); Nucleotide metabolism > purines > phosphotransfers > guanylate kinase (2)
